# Chromatin organisation > post-translational histone modification > histone lysine methylation > class-I histone methyltransferase activities > PRC2 histone methylation complex > associated protein factors

Organism: Setaria viridis
Source: MapMan bin assignment (PLAZA 5.0)

Chromatin organisation > post-translational histone modification > histone lysine methylation > class-I histone methyltransferase activities > PRC2 histone methylation complex > associated protein factors > PRC2-recruiting factor (TRB) (3):
LOC117858340, LOC117858523, LOC117839597

Chromatin organisation > post-translational histone modification > histone lysine methylation > class-I histone methyltransferase activities > PRC2 histone methylation complex > associated protein factors > PRC2-VRN-interacting factor (VIN3/VEL) (5):
LOC117845134, LOC117848147, LOC117848274, LOC117860549, Sevir.4G262600

Chromatin organisation > post-translational histone modification > histone lysine methylation > class-I histone methyltransferase activities > PRC2 histone methylation complex > associated protein factors > chromatin-silencing modulator (BLI) (1):
- LOC117856065 (protein BLISTER)

Chromatin organisation > post-translational histone modification > histone lysine methylation > class-I histone methyltransferase activities > PRC2 histone methylation complex > associated protein factors > chromatin-silencing modulator (ALP2) (1):
- LOC117863143 (uncharacterized LOC117863143)

Chromatin organisation > post-translational histone modification > histone lysine methylation > class-I histone methyltransferase activities > PRC2 histone methylation complex > associated protein factors > histone H3 methylation reader (PWO) (3):
LOC117834265 LOC117854873 LOC117856710

Chromatin organisation > post-translational histone modification > histone lysine methylation > class-I histone methyltransferase activities > PRC2 histone methylation complex > associated protein factors > histone H3 demethylase (ICU11/CP) (1):
LOC117857703

Identifier: 12.3.3.2.1.2
Parent bin: Chromatin organisation > post-translational histone modification > histone lysine methylation > class-I histone methyltransferase activities > PRC2 histone methylation complex
Child terms with annotated genes: Chromatin organisation > post-translational histone modification > histone lysine methylation > class-I histone methyltransferase activities > PRC2 histone methylation complex > associated protein factors > PRC2-recruiting factor (TRB) (3); Chromatin organisation > post-translational histone modification > histone lysine methylation > class-I histone methyltransferase activities > PRC2 histone methylation complex > associated protein factors > PRC2-VRN-interacting factor (VIN3/VEL) (5); Chromatin organisation > post-translational histone modification > histone lysine methylation > class-I histone methyltransferase activities > PRC2 histone methylation complex > associated protein factors > chromatin-silencing modulator (BLI) (1); Chromatin organisation > post-translational histone modification > histone lysine methylation > class-I histone methyltransferase activities > PRC2 histone methylation complex > associated protein factors > chromatin-silencing modulator (ALP2) (1); Chromatin organisation > post-translational histone modification > histone lysine methylation > class-I histone methyltransferase activities > PRC2 histone methylation complex > associated protein factors > histone H3 methylation reader (PWO) (3); Chromatin organisation > post-translational histone modification > histone lysine methylation > class-I histone methyltransferase activities > PRC2 histone methylation complex > associated protein factors > histone H3 demethylase (ICU11/CP) (1)
